A KEGG organism pathway
Organism: Salegentibacter sp. T436 (Prokaryotes > Bacteria > Bacteroidota > Salegentibacter)
Derived from the reference map by orthology, which does not show that the pathway is active here.
Only part of this genome's gene assignments is listed here.

[Reaction sequence 1]
Step 1: Acetyl-CoA <=> Acetyl phosphate. Acetyl-CoA + Orthophosphate <=> CoA + Acetyl phosphate (R00230, EC 2.3.1.8). Catalysed by phosphate acetyltransferase: AO058_14175.
Step 2: Acetyl phosphate <=> Acetate. ATP + Acetate <=> ADP + Acetyl phosphate (R00315, EC 2.7.2.1). Catalysed by acetate kinase: AO058_14170.

[Further reactions]
  Taurine => 5-L-Glutamyl-taurine. (5-L-Glutamyl)-peptide + Taurine <=> Peptide + 5-L-Glutamyl-taurine (R01687, EC 2.3.2.2). Catalysed by gamma-glutamyltranspeptidase / glutathione hydrolase: AO058_10980.
  L-Alanine <=> Pyruvate. L-Alanine + NAD+ + H2O <=> Pyruvate + Ammonia + NADH + H+ (R00396, EC 1.4.1.1). Catalysed by alanine dehydrogenase: AO058_11785.

This pathway is Taurine and hypotaurine metabolism - Salegentibacter sp. T436.
KEGG pathway salt00430
Class: Metabolism > Metabolism of other amino acids

[Modules complete in this genome]
  Phosphate acetyltransferase-acetate kinase pathway, acetyl-CoA => acetate (M00579)
